L-isoleucine biosynthesis in Mucinivorans hirudinis

Class: Amino-acid biosynthesis. Proteins placed by automatic annotation (unreviewed entries).

Sub-pathway: L-isoleucine from 2-oxobutanoate
Step 1 of 4: acetolactate synthase (EC 2.2.1.6). Genes: BN938_2333 (A0A060R9W8), BN938_2332 (A0A060RE64)
  2 pyruvate + H(+) = (2S)-2-acetolactate + CO2 [RHEA:25249]
Step 3 of 4: dihydroxy-acid dehydratase (EC 4.2.1.9). Genes: ilvD (BN938_2331, A0A060RDQ4)
  (2R)-2,3-dihydroxy-3-methylbutanoate = 3-methyl-2-oxobutanoate + H2O [RHEA:24809]
  (2R,3R)-2,3-dihydroxy-3-methylpentanoate = (S)-3-methyl-2-oxopentanoate + H2O [RHEA:27694]
Step 4 of 4: branched-chain-amino-acid transaminase (EC 2.6.1.42). Genes: BN938_1108 (A0A060RBP2)
  L-isoleucine + 2-oxoglutarate = (S)-3-methyl-2-oxopentanoate + L-glutamate [RHEA:24801]
  L-valine + 2-oxoglutarate = 3-methyl-2-oxobutanoate + L-glutamate [RHEA:24813]
  L-leucine + 2-oxoglutarate = 4-methyl-2-oxopentanoate + L-glutamate [RHEA:18321]

Not placed at a step:
Other members. Genes: BN938_2334 (A0A060R9U9)
